A KEGG organism pathway
Organism: Streptomyces phaeoluteigriseus (Prokaryotes > Bacteria > Actinomycetota > Streptomyces)
The steps and any description are KEGG's general ones. This genome's genes are matched to them by orthology.

Reaction sequence 1:
1. 3-Phospho-D-glycerate => 3-Phosphonooxypyruvate. 3-Phospho-D-glycerate + NAD+ <=> 3-Phosphonooxypyruvate + NADH + H+ (R01513, EC 1.1.1.95). Catalysed by D-3-phosphoglycerate dehydrogenase / 2-oxoglutarate reductase: serA (NFX46_07465).
2. 3-Phosphonooxypyruvate => O-Phospho-L-serine. O-Phospho-L-serine + 2-Oxoglutarate <=> 3-Phosphonooxypyruvate + L-Glutamate (R04173, EC 2.6.1.52). Catalysed by phosphoserine aminotransferase: serC (NFX46_37610).
3. O-Phospho-L-serine => L-Serine. O-Phospho-L-serine + H2O <=> L-Serine + Orthophosphate (R00582, EC 3.1.3.3). Catalysed by phosphoserine phosphatase: serB (NFX46_29660), NFX46_39725.

Reaction sequence 2:
1. 5-Amino-6-(1-D-ribitylamino)uracil => 5-Amino-5-(4-hydroxybenzyl)-6-(D-ribitylimino)-5,6-dihydrouracil. 5-Amino-6-(1-D-ribitylamino)uracil + L-Tyrosine + S-Adenosyl-L-methionine <=> 5-Amino-5-(4-hydroxybenzyl)-6-(D-ribitylimino)-5,6-dihydrouracil + Iminoglycine + L-Methionine + 5'-Deoxyadenosine (R12161, EC 2.5.1.147). Catalysed by FO synthase: NFX46_37170.
2. 5-Amino-5-(4-hydroxybenzyl)-6-(D-ribitylimino)-5,6-dihydrouracil => 7,8-Didemethyl-8-hydroxy-5-deazariboflavin. 5-Amino-5-(4-hydroxybenzyl)-6-(D-ribitylimino)-5,6-dihydrouracil + S-Adenosyl-L-methionine <=> 7,8-Didemethyl-8-hydroxy-5-deazariboflavin + Ammonia + L-Methionine + 5'-Deoxyadenosine (R12162, EC 4.3.1.32). Catalysed by FO synthase: NFX46_37170.
3. New starting compound: (2S)-2-Phospholactate => (2S)-Lactyl-2-diphospho-5'-guanosine. (2S)-2-Phospholactate + GTP <=> (2S)-Lactyl-2-diphospho-5'-guanosine + Diphosphate (R09397, EC 2.7.7.68). Catalysed by 2-phospho-L-lactate/phosphoenolpyruvate guanylyltransferase: cofC (NFX46_07715).
4. (2S)-Lactyl-2-diphospho-5'-guanosine + 7,8-Didemethyl-8-hydroxy-5-deazariboflavin => Coenzyme F420-0. 7,8-Didemethyl-8-hydroxy-5-deazariboflavin + (2S)-Lactyl-2-diphospho-5'-guanosine <=> Coenzyme F420-0 + GMP (R09398, EC 2.7.8.28). Catalysed by LPPG:FO 2-phospho-L-lactate transferase: cofD (NFX46_36010).
5. Coenzyme F420-0 => Coenzyme F420-1. Coenzyme F420-0 + GTP + L-Glutamate <=> Coenzyme F420-1 + GDP + Orthophosphate (R09399, EC 6.3.2.31). Catalysed by dehydro coenzyme F420 reductase / coenzyme F420-0:L-glutamate ligase / coenzyme F420-1:gamma-L-glutamate ligase: NFX46_36015.
6. Coenzyme F420-1 => Coenzyme F420. Coenzyme F420-1 + GTP + L-Glutamate <=> Coenzyme F420 + GDP + Orthophosphate (R09400, EC 6.3.2.34). Catalysed by dehydro coenzyme F420 reductase / coenzyme F420-0:L-glutamate ligase / coenzyme F420-1:gamma-L-glutamate ligase: NFX46_36015.

Reaction sequence 3 (genes listed for only part of it):
1. D-Ribulose 5-phosphate + Formaldehyde => D-arabino-Hex-3-ulose 6-phosphate. Reaction R05338. No gene is listed for this step.
2. D-arabino-Hex-3-ulose 6-phosphate => D-Fructose 6-phosphate. Reaction R05339. No gene is listed for this step.
3. D-Fructose 6-phosphate => D-Fructose 1,6-bisphosphate. ATP + D-Fructose 6-phosphate <=> ADP + D-Fructose 1,6-bisphosphate (R00756, EC 2.7.1.11). Catalysed by ATP-dependent phosphofructokinase / diphosphate-dependent phosphofructokinase: NFX46_26365, NFX46_31390, NFX46_06970.
4. D-Fructose 1,6-bisphosphate <=> D-Glyceraldehyde 3-phosphate. D-Fructose 1,6-bisphosphate <=> Glycerone phosphate + D-Glyceraldehyde 3-phosphate (R01068, EC 4.1.2.13). Catalysed by fructose-bisphosphate aldolase, class II: NFX46_25205, fbaA (NFX46_01245).

Further reactions:
- Glycine => L-Serine. 5,10-Methylenetetrahydrofolate + Glycine + H2O <=> Tetrahydrofolate + L-Serine (R00945, EC 2.1.2.1). Catalysed by glycine hydroxymethyltransferase: NFX46_04445, NFX46_06695, NFX46_07235.
- 2-Phospho-D-glycerate <=> Phosphoenolpyruvate. 2-Phospho-D-glycerate <=> Phosphoenolpyruvate + H2O (R00658, EC 4.2.1.11). Catalysed by enolase 1/2/3: eno (NFX46_36340).
- Phosphoenolpyruvate => Oxaloacetate. Orthophosphate + Oxaloacetate <=> H2O + Phosphoenolpyruvate + CO2 (R00345, EC 4.1.1.31). Catalysed by phosphoenolpyruvate carboxylase: ppc (NFX46_36485).
- Oxaloacetate => (S)-Malate. (S)-Malate + NAD+ <=> Oxaloacetate + NADH + H+ (R00342, EC 1.1.1.37). Catalysed by malate dehydrogenase: NFX46_04400.
- Acetate <=> Acetyl phosphate. ATP + Acetate <=> ADP + Acetyl phosphate (R00315, EC 2.7.2.1). Catalysed by acetate kinase: NFX46_06960.
- Acetyl phosphate <=> Acetyl-CoA. Acetyl-CoA + Orthophosphate <=> CoA + Acetyl phosphate (R00230, EC 2.3.1.8). Catalysed by phosphate acetyltransferase: pta (NFX46_06965).
- Acetate <=> Acetyl-CoA. ATP + Acetate + CoA <=> AMP + Diphosphate + Acetyl-CoA (R00235, EC 6.2.1.1). Catalysed by acetyl-CoA synthetase: acs (NFX46_01805), NFX46_10505.
- (2R)-3-Sulfolactate => 3-Sulfopyruvate. (2R)-3-Sulfolactate + NAD+ <=> 3-Sulfopyruvate + NADH + H+ (R07136, EC 1.1.1.37). Catalysed by malate dehydrogenase: NFX46_04400.
- D-Fructose 1,6-bisphosphate => D-Fructose 6-phosphate. D-Fructose 1,6-bisphosphate + H2O <=> D-Fructose 6-phosphate + Orthophosphate (R00762, EC 3.1.3.11). Catalysed by fructose-1,6-bisphosphatase II: glpX (NFX46_05440).
- L-Serine => 5,10-Methylenetetrahydromethanopterin. L-Serine + 5,6,7,8-Tetrahydromethanopterin <=> 5,10-Methylenetetrahydromethanopterin + Glycine + H2O (R09099, EC 2.1.2.1). Catalysed by glycine hydroxymethyltransferase: NFX46_04445, NFX46_06695, NFX46_07235.
- 2-Phospho-D-glycerate <=> 3-Phospho-D-glycerate (R01518, EC 5.4.2.11). Catalysed by 2,3-bisphosphoglycerate-dependent phosphoglycerate mutase: NFX46_38165.
- Phosphoenolpyruvate => Enolpyruvoyl-2-diphospho-5'-guanosine. Phosphoenolpyruvate + GTP <=> Enolpyruvoyl-2-diphospho-5'-guanosine + Diphosphate (R12646, EC 2.7.7.105). Catalysed by 2-phospho-L-lactate/phosphoenolpyruvate guanylyltransferase: cofC.
- Enolpyruvoyl-2-diphospho-5'-guanosine + 7,8-Didemethyl-8-hydroxy-5-deazariboflavin => Dehydro coenzyme F420-0. Enolpyruvoyl-2-diphospho-5'-guanosine + 7,8-Didemethyl-8-hydroxy-5-deazariboflavin <=> GMP + Dehydro coenzyme F420-0 (R12648, EC 2.7.8.28). Catalysed by LPPG:FO 2-phospho-L-lactate transferase: cofD.
- Dehydro coenzyme F420-0 => Coenzyme F420-0. Coenzyme F420-0 + FMN <=> Dehydro coenzyme F420-0 + Reduced FMN (R12720, EC 1.3.8.17). Catalysed by dehydro coenzyme F420 reductase / coenzyme F420-0:L-glutamate ligase / coenzyme F420-1:gamma-L-glutamate ligase: NFX46_36015.
- Formate => CO2. Formate + NAD+ <=> H+ + CO2 + NADH (R00519, EC 1.17.1.9). Catalysed by formate dehydrogenase subunit gamma: NFX46_28950.
- S-(Hydroxymethyl)glutathione => S-Formylglutathione. S-(Hydroxymethyl)glutathione + NAD+ <=> S-Formylglutathione + NADH + H+ (R06983, EC 1.1.1.284). Catalysed by S-(hydroxymethyl)glutathione dehydrogenase / alcohol dehydrogenase: NFX46_32320, NFX46_29090.

Name of this pathway: Methane metabolism - Streptomyces phaeoluteigriseus
KEGG pathway sphw00680
Class: Metabolism > Energy metabolism

Modules complete in this genome:
- Serine biosynthesis, glycerate-3P => serine (M00020)
